Organism: Verruconis gallopava. Proteins placed by automatic annotation (unreviewed entries).

Other members. Genes: PV09_02872 (A0A0D2B5C3)

Pathway: N-glycan degradation (glycan metabolism) in Verruconis gallopava.
